Path2Models BMID000000142417: Folate biosynthesis
Organism: Eremothecium cymbalariae (strain CBS 270.75 / DBVPG 7215 / KCTC 17166 / NRRL Y-17582)
19 reactions and 7 genes.
The model assigns no subsystems; reactions are grouped by the KEGG pathway of their KEGG reaction, so a group may be only a fragment of its pathway. Arrows are two-way because the pipeline did not curate directions.

reaction | equation | compartment | EC | gene rule | PMID
MNXR14999_i: dihydrofolate:NAD+ oxidoreductase | H(+) + NADH(2-) + folate ⇌ dihydrofolate(2-) + NAD(+) | intracellular | 1.5.1.3 | DFR1 | -
MNXR14705_i: 5,6,7,8-tetrahydrofolate:NAD+ oxidoreductase | H(+) + NADH(2-) + dihydrofolate(2-) ⇌ (6S)-5,6,7,8-tetrahydrofolate + NAD(+) | intracellular | 1.5.1.3 | DFR1 | -
MNXR14706_i: 5,6,7,8-tetrahydrofolate:NAD+ oxidoreductase | 2 H(+) + 2 NADH(2-) + folate ⇌ (6S)-5,6,7,8-tetrahydrofolate + 2 NAD(+) | intracellular | 1.5.1.3 | DFR1 | -
MNXR1561_i: 5,6,7,8-tetrahydrofolate:NADP+ oxidoreductase | H(+) + dihydrofolate(2-) + NADPH ⇌ NADP(+) + (6S)-5,6,7,8-tetrahydrofolate | intracellular | 1.5.1.3 | DFR1 | -
MNXR2269_i: dihydrofolate:NADP+ oxidoreductase | H(+) + NADPH + folate ⇌ dihydrofolate(2-) + NADP(+) | intracellular | 1.5.1.3 | DFR1 | -
MNXR32670_i: 7,8-dihydropteroate:L-glutamate ligase (ADP-forming) | H(+) + dihydrofolate(2-) + ADP + phosphate ⇌ ATP + L-glutamate + 7,8-dihydropteroate | intracellular | 6.3.2.12, 6.3.2.17 | MET7 or Ecym_6102 | -
MNXR55231_i: 2-amino-4-hydroxy-6-hydroxymethyl-7,8-dihydropteridine-diphosphate:4-aminobenzoate 2-amino-4-hydroxydihydropteridine-6-methenyltransferase | 2-Amino-4-hydroxy-6-hydroxymethyl-7,8-dihydropteridine diphosphate + 4-aminobenzoate ⇌ diphosphate(3-) + 7,8-dihydropteroate | intracellular | 2.5.1.15 | FOL1 | -
MNXR1587_i: 2-amino-4-hydroxy-6-hydroxymethyl-7,8-dihydropteridine:4-aminobenzoate 2-amino-4-hydroxydihydropteridine-6-methenyltransferase | H2O + 7,8-dihydropteroate ⇌ 4-aminobenzoate + 2-amino-6-(hydroxymethyl)-7,8-dihydropteridin-4-ol | intracellular | 2.5.1.15 | FOL1 | -
MNXR55638_i: ATP:2-amino-4-hydroxy-6-hydroxymethyl-7,8-dihydropteridine 6'-pyrophosphotransferase | H(+) + 2-Amino-4-hydroxy-6-hydroxymethyl-7,8-dihydropteridine diphosphate + AMP ⇌ ATP + 2-amino-6-(hydroxymethyl)-7,8-dihydropteridin-4-ol | intracellular | 2.7.6.3 | FOL1 | -
MNXR1567_i: 2-amino-4-hydroxy-6-(D-erythro-1,2,3-trihydroxypropyl)-7,8-dihydropteridine glycolaldehyde-lyase | 7,8-dihydroneopterin ⇌ glycolaldehyde + 2-amino-6-(hydroxymethyl)-7,8-dihydropteridin-4-ol | intracellular | 4.1.2.25 | FOL1 | -
MNXR30623_i: chorismate:L-glutamine aminotransferase | chorismate(2-) + L-glutamine zwitterion ⇌ 4-amino-4-deoxychorismate(1-) + L-glutamate | intracellular | 2.6.1.85 | ABZ1 | -
MNXR36005_i: Tetrahydrofolyl-[Glu](n):L-glutamate gamma-ligase (ADP-forming) | Tetrahydrofolyl-[Glu](n) + ATP + L-glutamate ⇌ Tetrahydrofolyl-[Glu](n) + ADP + phosphate | intracellular | 6.3.2.17 | MET7 or Ecym_6102 | -
MNXR55940_i: Tetrahydrofolate:L-glutamate gamma-ligase (ADP-forming) | ATP + (6S)-5,6,7,8-tetrahydrofolate + L-glutamate ⇌ a tetrahydrofolate-glutamate + ADP + phosphate | intracellular | 6.3.2.17 | MET7 or Ecym_6102 | -
MNXR14707_i: 5,6,7,8-tetrahydrofolate:NADP+ oxidoreductase | 2 H(+) + 2 NADPH + folate ⇌ 2 NADP(+) + (6S)-5,6,7,8-tetrahydrofolate | intracellular | 1.5.1.3 | DFR1 | -
MNXR59688_i: 2-Amino-4-hydroxy-6-(erythro-1,2,3-trihydroxypropyl) dihydropteridine triphosphate hydrolase | H(+) + H2O + 7,8-dihydroneopterin 3'-triphosphate(4-) ⇌ 2,5-Diamino-6-(5'-triphosphoryl-3',4'-trihydroxy-2'-oxopentyl)- amino-4-oxopyrimidine | intracellular | 3.5.4.16 | FOL2 | -
MNXR59765_i: 2,5-Diaminopyrimidine nucleoside triphosphate mutase | H(+) + triaminopyrimidine triphosphate ⇌ 2,5-Diamino-6-(5'-triphosphoryl-3',4'-trihydroxy-2'-oxopentyl)- amino-4-oxopyrimidine | intracellular | 3.5.4.16 | FOL2 | -
MNXR59148_i: GTP 8,9-hydrolase | H(+) + H2O + GTP ⇌ Formamidopyrimidine nucleoside triphosphate | intracellular | 3.5.4.16 | FOL2 | -
MNXR59764_i: formamidopyrimidine nucleoside triphosphate amidohydrolase | H2O + Formamidopyrimidine nucleoside triphosphate ⇌ 2 H(+) + formate + triaminopyrimidine triphosphate | intracellular | 3.5.4.16 | FOL2 | -
MNXR603_i: 2-Amino-4-hydroxy-6-(erythro-1,2,3-trihydroxypropyl) dihydropteridine triphosphate phosphohydrolase (alkaline optimum) | 3 H2O + 7,8-dihydroneopterin 3'-triphosphate(4-) ⇌ 2 H(+) + 3 phosphate + 7,8-dihydroneopterin | intracellular | 3.1.3.1 | PHO8 | -